Streptococcus dysgalactiae subsp. equisimilis MGCS35887

Carbohydrate-active enzymes of this genome, by CAZy family (locus or protein name [GenBank protein]).
Taxonomy ID: 119602
Lineage: cellular organisms; Bacteria; Bacillati; Bacillota; Bacilli; Lactobacillales; Streptococcaceae; Streptococcus; Streptococcus dysgalactiae group; Streptococcus dysgalactiae
Glycoside Hydrolases (GH) in 32 proteins; GlycosylTransferases (GT) in 16 proteins; Polysaccharide Lyases (PL) in 2 proteins; Carbohydrate Esterases (CE) in 2 proteins; Carbohydrate-Binding Modules (CBM) in 8 proteins

GH1 (3): ABVA04_06620 [XHW49329.1]; ABVA04_03155 [XHW50576.1]; ABVA04_07935 [XHW49582.1]
GH2 (2): ABVA04_07015 (UidA) [XHW49403.1]; ABVA04_07885 [XHW49572.1]
GH3 (1): ABVA04_06980 [XHW49396.1]
GH13 (5): ABVA04_10045 (TreC) [XHW49964.1]; ABVA04_01310 (DexB) [XHW50249.1]; ABVA04_02975 [XHW50543.1]; ABVA04_09100 [XHW49790.1]; ABVA04_01830 [XHW50338.1]
GH23 (1): ABVA04_04970 [XHW50920.1]
GH25 (1): ABVA04_03325 [XHW50610.1]
GH32 (1): ABVA04_08965 [XHW49763.1]
GH35 (1): ABVA04_03625 [XHW50666.1]
GH38 (1): ABVA04_07955 [XHW49586.1]
GH73 (4): ABVA04_04290 [XHW50793.1]; ABVA04_01575 [XHW50299.1]; ABVA04_08760 [XHW49726.1]; ABVA04_04295 [XHW50794.1]
GH77 (1): ABVA04_06480 (MalQ) [XHW49303.1]
GH84 (1): ABVA04_07940 [XHW49583.1]
GH88 (1): ABVA04_03475 [XHW50638.1]
GH92 (1): ABVA04_07925 [XHW49580.1]
GH125 (1): ABVA04_07950 [XHW49585.1]
GHnc (3): ABVA04_10440 [XHW50035.1]; ABVA04_05065 [XHW50937.1]; ABVA04_08925 [XHW49755.1]
GT2 (4): ABVA04_02945 [XHW50538.1]; ABVA04_03990 [XHW50733.1]; ABVA04_04015 [XHW50738.1]; ABVA04_04005 [XHW50736.1]
GT4 (4): ABVA04_04030 [XHW50741.1]; ABVA04_03985 (Cps2T) [XHW50732.1]; ABVA04_02985 [XHW50545.1]; ABVA04_02980 [XHW50544.1]
GT5 (1): ABVA04_03830 (GlgA) [XHW50704.1]
GT28 (1): ABVA04_07530 [XHW49506.1]
GT35 (1): ABVA04_06475 (GlgP) [XHW49302.1]
GT51 (3): ABVA04_08240 (Pbp1A) [XHW49628.1]; ABVA04_09895 (Pbp2A) [XHW49937.1]; ABVA04_00765 (Pbp1B) [XHW50151.1]
GT119 (2): ABVA04_03710 [XHW50681.1]; ABVA04_03360 [XHW50617.1]
PL12 (1): ABVA04_03455 [XHW50634.1]
CE4 (1): ABVA04_07085 [XHW49417.1]
CE9 (1): ABVA04_08410 (NagA) [XHW49661.1]
CBM34+GH13 (1): ABVA04_06530 [XHW49313.1]
CBM41+CBM41+CBM48+GH13 (1): ABVA04_01315 [XHW50250.1]
CBM41+CBM48+GH13 (1): ABVA04_03810 (PulA) [XHW51024.1]
CBM48+GH13 (1): ABVA04_03815 (GlgB) [XHW50701.1]
CBM50 (1): ABVA04_02715 [XHW50501.1]
CBM70+PL8 (1): ABVA04_03505 [XHW50644.1]